One subsystem of AGORA2 Blautia luti ERR1022379, a genome-scale metabolic model of Blautia luti ERR1022379, version 2.01: 4 reactions and 3 genes.

1. Adenine Phosphoribosyltransferase, EC 2.4.2.7, 2.4.2.8
   Adenine + 5-Phospho-alpha-D-ribose 1-diphosphate -> AMP + Diphosphate  (cytosol)
   Genes: ERR1022379.contigs.RAST.CDS.3096
   Rhea 16612; KEGG R00190; MetaNetX MNXR95482

2. Guanine Phosphoribosyltransferase, EC 2.4.2.22, 2.4.2.7, 2.4.2.8
   Guanine + 5-Phospho-alpha-D-ribose 1-diphosphate -> GMP + Diphosphate  (cytosol)
   Genes: ERR1022379.contigs.RAST.CDS.3271
   Rhea 25427; KEGG R01229; MetaNetX MNXR100409

3. Hypoxanthine Phosphoribosyltransferase (Hypoxanthine), EC 2.4.2.8
   Hypoxanthine + 5-Phospho-alpha-D-ribose 1-diphosphate -> IMP + Diphosphate  (cytosol)
   Genes: ERR1022379.contigs.RAST.CDS.3271
   Rhea 17976; KEGG R01132; MetaNetX MNXR100752

4. uracil phosphoribosyltransferase, EC 2.4.2.9
   5-Phospho-alpha-D-ribose 1-diphosphate + uracil -> Diphosphate + UMP  (cytosol)
   Genes: ERR1022379.contigs.RAST.CDS.3694 and unknown gene
   KEGG R00966; MetaNetX MNXR105142

Genes: ERR1022379.contigs.RAST.CDS.3096, ERR1022379.contigs.RAST.CDS.3271, ERR1022379.contigs.RAST.CDS.3694

Subsystem: Nucleotide salvage pathway